Pathway: Lysine degradation - Mycobacterium tuberculosis H37Rv
KEGG pathway mtv00310
Organism: Mycobacterium tuberculosis H37Rv (Prokaryotes > Bacteria > Actinomycetota > Mycobacterium)
Projected from a reference pathway through KEGG orthologs, so not all of it need apply to this organism.
Class: Metabolism > Amino acid metabolism

Reactions:
- 5-Aminopentanoate <=> 5-Oxopentanoate. 5-Aminopentanoate + 2-Oxoglutarate <=> 5-Oxopentanoate + L-Glutamate (R02274, EC 2.6.1.48). Catalysed by 4-aminobutyrate aminotransferase / (S)-3-amino-2-methylpropionate transaminase / 5-aminovalerate transaminase: RVBD_2589.
- 5-Oxopentanoate <=> Glutarate. 5-Oxopentanoate + NAD+ + H2O <=> Glutarate + NADH + H+ (R02401, EC 1.2.1.20). Catalysed by succinate-semialdehyde dehydrogenase / glutarate-semialdehyde dehydrogenase: RVBD_0234c, RVBD_1731.
- Glutaryl-CoA => Crotonoyl-CoA. Glutaryl-CoA + Electron-transferring flavoprotein <=> Crotonoyl-CoA + Reduced electron-transferring flavoprotein + CO2 (R02488, EC 1.3.8.6). Catalysed by glutaryl-CoA dehydrogenase: RVBD_0400c.
- Crotonoyl-CoA => (S)-3-Hydroxybutanoyl-CoA. (S)-3-Hydroxybutanoyl-CoA <=> Crotonoyl-CoA + H2O (R03026, EC 4.2.1.17). Catalysed by enoyl-CoA hydratase: RVBD_1070c, RVBD_1472, RVBD_2486, RVBD_3039c; 3-hydroxyacyl-CoA dehydrogenase / enoyl-CoA hydratase / 3-hydroxybutyryl-CoA epimerase: RVBD_0860.
- (S)-3-Hydroxybutanoyl-CoA <=> Acetoacetyl-CoA. (S)-3-Hydroxybutanoyl-CoA + NAD+ <=> Acetoacetyl-CoA + NADH + H+ (R01975, EC 1.1.1.35). Catalysed by 3-hydroxyacyl-CoA dehydrogenase / enoyl-CoA hydratase / 3-hydroxybutyryl-CoA epimerase: RVBD_0860.
- Acetoacetyl-CoA => Acetyl-CoA. 2 Acetyl-CoA <=> CoA + Acetoacetyl-CoA (R00238, EC 2.3.1.9). Catalysed by acetyl-CoA C-acetyltransferase: RVBD_0243, RVBD_0859, RVBD_0914c, RVBD_1074c, RVBD_1323, RVBD_1867, RVBD_3523.
- L-2-Aminoadipate 6-semialdehyde <=> L-2-Aminoadipate (R13037). Catalysed by L-aminoadipate-semialdehyde dehydrogenase: RVBD_3293.
- Enzyme N6-(dihydrolipoyl)lysine => Enzyme N6-(lipoyl)lysine. Enzyme N6-(dihydrolipoyl)lysine + NAD+ <=> Enzyme N6-(lipoyl)lysine + NADH + H+ (R07618, EC 1.8.1.4). Catalysed by dihydrolipoyl dehydrogenase: RVBD_0462.
- (S)-5-Amino-3-oxohexanoic acid => Acetoacetate + L-3-Aminobutyryl-CoA. (S)-5-Amino-3-oxohexanoic acid + Acetyl-CoA <=> L-3-Aminobutyryl-CoA + Acetoacetate (R10564, EC 2.3.1.247). Catalysed by 3-keto-5-aminohexanoate cleavage enzyme: RVBD_1718.
- 4-Trimethylammoniobutanal => 4-Trimethylammoniobutanoate. 4-Trimethylammoniobutanal + NAD+ + H2O <=> 4-Trimethylammoniobutanoate + NADH + H+ (R03283, EC 1.2.1.3). Catalysed by aldehyde dehydrogenase (NAD+): RVBD_0147, RVBD_0223c, RVBD_0768.

Compounds on the reference map, across all species:
Acetyl-CoA; 2-Oxoglutarate; Glycine; Succinate; L-Lysine; Thiamin diphosphate; Butanoyl-CoA; Acetoacetate; 2-Oxoadipate; Acetoacetyl-CoA; L-Pipecolate; 5-Aminopentanoate; N6-(L-1,3-Dicarboxypropyl)-L-lysine; (S)-2,3,4,5-Tetrahydropyridine-2-carboxylate; Carnitine; Glutarate; Glutaryl-CoA; D-Lysine; Crotonoyl-CoA; L-2-Aminoadipate; 5-Aminopentanamide; (R)-2-Hydroxyglutarate; (3S)-3,6-Diaminohexanoate; (S)-3-Hydroxybutanoyl-CoA; 4-Trimethylammoniobutanal; 4-Trimethylammoniobutanoate; (3S,5S)-3,5-Diaminohexanoate; Procollagen 5-hydroxy-L-lysine; (3S)-3-Hydroxy-N6,N6,N6-trimethyl-L-lysine; Cadaverine; Protein lysine; N6-Acetyl-L-lysine; 5-Acetamidopentanoate; (S)-2-Hydroxyglutarate; 6-Amino-2-oxohexanoate; 5-Oxopentanoate; 5-Phosphooxy-L-lysine; (S)-5-Amino-3-oxohexanoic acid; N6,N6,N6-Trimethyl-L-lysine; D-Lysopine; L-2-Aminoadipate 6-semialdehyde; Delta1-Piperideine-2-carboxylate; 5-(D-Galactosyloxy)-L-lysine-procollagen; (2R,5S)-2,5-Diaminohexanoate; L-3-Aminobutyryl-CoA; Protein N6-methyl-L-lysine; Protein N6,N6-dimethyl-L-lysine; Protein N6,N6,N6-trimethyl-L-lysine; 6-Acetamido-2-oxohexanoate; 2-Amino-5-oxohexanoate; [Dihydrolipoyllysine-residue succinyltransferase] S-glutaryldihydrolipoyllysine; 5-Aminopentanal; Enzyme N6-(lipoyl)lysine; Enzyme N6-(dihydrolipoyl)lysine; L-Hydroxylysine; 4-Carboxy-1-hydroxybutyryl-ThPP

Related pathways:
- Citrate cycle (TCA cycle); Lysine biosynthesis; Penicillin and cephalosporin biosynthesis; Biotin metabolism
